Organism: Psychroflexus halocasei. Proteins placed by automatic annotation (unreviewed entries).

Sub-pathway: L-alanine and anthranilate from L-kynurenine
Step 1 of 1: kynureninase (EC 3.7.1.3). Genes: kynU (SAMN05421540_105232, A0A1H4B1N8)
  L-kynurenine + H2O = anthranilate + L-alanine + H(+) [RHEA:16813]
  3-hydroxy-L-kynurenine + H2O = 3-hydroxyanthranilate + L-alanine + H(+) [RHEA:25143]

Pathway: L-kynurenine degradation (amino-acid degradation) in Psychroflexus halocasei.
